Organism: Cucumis sativus
Source: MapMan bin assignment (MapMan store resource 536)

Genes assigned to this bin (2):
- csav3_1g037960
- csav3_5g031460

MapMan bin: Protein homeostasis > proteolysis > cysteine-type peptidase activities > C15-class pyrrolidone-carboxylate peptidase
Identifier: 19.4.1.4
Parent bin: Protein homeostasis > proteolysis > cysteine-type peptidase activities
